A KEGG organism pathway
Organism: Onthophagus taurus (bull-headed dung beetle) (Eukaryotes > Animals > Insects > Coleoptera)
Derived from the reference map by orthology, which does not show that the pathway is active here.

Reaction sequence 1
(1) Propanoyl-CoA <=> Propenoyl-CoA. Electron-transferring flavoprotein + Propanoyl-CoA <=> Reduced electron-transferring flavoprotein + Propenoyl-CoA (R04432, EC 1.3.8.1). Catalysed by butyryl-CoA dehydrogenase: Arc42 (111414091), 111426704.
(2) Propenoyl-CoA <=> 3-Hydroxypropionyl-CoA. 3-Hydroxypropionyl-CoA <=> Propenoyl-CoA + H2O (R03045, EC 4.2.1.17). Catalysed by enoyl-CoA hydratase: 111421263; enoyl-CoA hydratase / long-chain 3-hydroxyacyl-CoA dehydrogenase: Mtpalpha (111424721).
(3) 3-Hydroxypropionyl-CoA <=> 3-Hydroxypropanoate. 3-Hydroxypropanoate + CoA <=> 3-Hydroxypropionyl-CoA + H2O (R03158, EC 3.1.2.4). Catalysed by 3-hydroxyisobutyryl-CoA hydrolase: Hibch (111418605).
(4) 3-Hydroxypropanoate <=> 3-Oxopropanoate. 3-Hydroxypropanoate + NAD+ <=> 3-Oxopropanoate + NADH + H+ (R01608, EC 1.1.1.59). Catalysed by 3-hydroxyisobutyrate/3-hydroxypropionate dehydrogenase: 111424539.
(5) 3-Oxopropanoate => Acetyl-CoA. 3-Oxopropanoate + CoA + NAD+ <=> Acetyl-CoA + CO2 + NADH + H+ (R00705, EC 1.2.1.18, 1.2.1.27). Catalysed by malonate-semialdehyde dehydrogenase (acetylating) / methylmalonate-semialdehyde dehydrogenase: 111413288. Alternatively: 3-Oxopropanoate + CoA + NADP+ <=> Acetyl-CoA + CO2 + NADPH + H+ (R00706, EC 1.2.1.18). Catalysed by malonate-semialdehyde dehydrogenase (acetylating) / methylmalonate-semialdehyde dehydrogenase: 111413288.

Further reactions
- beta-Alanine <=> 3-Oxopropanoate. beta-Alanine + 2-Oxoglutarate <=> 3-Oxopropanoate + L-Glutamate (R00908, EC 2.6.1.19). Catalysed by 4-aminobutyrate aminotransferase / (S)-3-amino-2-methylpropionate transaminase: 111421195.
- Carnosine => beta-Alanine + L-Histidine. Carnosine + H2O <=> beta-Alanine + L-Histidine (R01166, EC 3.4.13.18). Catalysed by cytosolic nonspecific dipeptidase: 111413998, Cndp2 (111416335).
- L-Aspartate => beta-Alanine. L-Aspartate <=> beta-Alanine + CO2 (R00489, EC 4.1.1.11, 4.1.1.15). Catalysed by glutamate decarboxylase: Gad1 (111423851); sulfinoalanine decarboxylase / aspartate 1-decarboxylase: b (111416500), 111422852, 111425389.
- 5,6-Dihydrouracil <=> Uracil. 5,6-Dihydrouracil + NADP+ <=> Uracil + NADPH + H+ (R00978, EC 1.3.1.2). Catalysed by dihydropyrimidine dehydrogenase (NADP+): su(r) (111423597).
- 5,6-Dihydrouracil <=> 3-Ureidopropionate. 5,6-Dihydrouracil + H2O <=> 3-Ureidopropionate (R02269, EC 3.5.2.2). Catalysed by dihydropyrimidinase: CRMP (111425686).
- 3-Aminopropanal => beta-Alanine. 3-Aminopropanal + NAD+ + H2O <=> beta-Alanine + NADH + H+ (R00904, EC 1.2.1.3, 1.2.1.5). Catalysed by aldehyde dehydrogenase (NAD+): 111413352, 111416185, 111416186, 111416410, 111420146; aldehyde dehydrogenase (NAD(P)+): 111426280; aldehyde dehydrogenase family 7 member A1: Aldh7A1 (111413628).
- 4-Aminobutyraldehyde => 4-Aminobutanoate. 4-Aminobutyraldehyde + NAD+ + H2O <=> 4-Aminobutanoate + NADH + H+ (R02549, EC 1.2.1.3). Catalysed by aldehyde dehydrogenase (NAD+): 111413352, 111416185, 111416186, 111416410, 111420146; aldehyde dehydrogenase family 7 member A1: Aldh7A1.

Other genes on the map
- 111415579: peroxisomal acyl-coenzyme
- 111415580: peroxisomal acyl-coenzyme
- 111420577: peroxisomal acyl-coenzyme
- 111423527: peroxisomal acyl-coenzyme
- ACOX1 (111425404): acyl-coenzyme
- 111427210: peroxisomal acyl-coenzyme

This pathway is beta-Alanine metabolism - Onthophagus taurus (bull-headed dung beetle).
KEGG pathway otu00410
Class: Metabolism > Metabolism of other amino acids

Modules complete in this genome
- Pyrimidine degradation, uracil => beta-alanine, thymine => 3-aminoisobutanoate (M00046)
- Malonate semialdehyde pathway, propanoyl-CoA => acetyl-CoA (M00013)
